Organism: Sequoiadendron giganteum
Source: MapMan bin assignment (PLAZA 5.0)

Genes assigned to this bin (6):
SEGI_06055, SEGI_16741, SEGI_18270, SEGI_21638, SEGI_26530, SEGI_26797

MapMan bin: RNA biosynthesis > transcriptional regulation > transcriptional repression > transcriptional co-repressor (AFP/NINJA)
Identifier: 15.5.51.3
Parent bin: RNA biosynthesis > transcriptional regulation > transcriptional repression
